Complex: Predicted complex AFAP1L1-PTOV1
Organism: Homo sapiens
Complex Portal accession: CPX-11746

Components:
PTOV1 (Prostate tumor-overexpressed gene 1 protein, UniProt Q86YD1)
AFAP1L1 (Actin filament-associated protein 1-like 1, UniProt Q8TED9)

hu.MAP: huMAP3_07324.1
Evidence: machine learning method evidence used in automatic assertion (ECO:0008004)